Organism: Coraliomargarita sinensis. Proteins placed by automatic annotation (unreviewed entries).

Sub-pathway: lipid IV(A) from (3R)-3-hydroxytetradecanoyl-[acyl-carrier-protein] and UDP-N-acetyl-alpha-D-glucosamine
Step 2 of 6: UDP-3-O-acyl-N-acetylglucosamine deacetylase (EC 3.5.1.108); 3-hydroxyacyl-[acyl-carrier-protein] dehydratase (EC 4.2.1.59). Genes: lpxC (DDZ13_04115, A0A317ZHH4)
  a UDP-3-O-[(3R)-3-hydroxyacyl]-N-acetyl-alpha-D-glucosamine + H2O = a UDP-3-O-[(3R)-3-hydroxyacyl]-alpha-D-glucosamine + acetate [RHEA:67816]
  a (3R)-hydroxyacyl-[ACP] = a (2E)-enoyl-[ACP] + H2O [RHEA:13097]
Step 6 of 6: tetraacyldisaccharide 4'-kinase (EC 2.7.1.130). Genes: lpxK (DDZ13_13145, A0A317ZD48)
  a lipid A disaccharide + ATP = a lipid IVA + ADP + H(+) [RHEA:67840]

Pathway: lipid IV(A) biosynthesis (glycolipid biosynthesis) in Coraliomargarita sinensis.
